# Ubiquinone and other terpenoid-quinone biosynthesis - Neopusillimonas aestuarii
KEGG pathway pud00130
Organism: Neopusillimonas aestuarii (Prokaryotes > Bacteria > Betaproteobacteria > Neopusillimonas)
Derived from the reference map by orthology, which does not show that the pathway is active here.
Only part of this genome's gene assignments is listed here.
Class: Metabolism > Metabolism of cofactors and vitamins

## Ubiquinone biosynthesis, prokaryotes, chorismate (+ polyprenyl-PP) => ubiquinol (module M00117, partly present)
1. Chorismate <=> 4-Hydroxybenzoate. Reaction R01302.
2. 4-Hydroxybenzoate + all-trans-Polyprenyl diphosphate => 4-Hydroxy-3-polyprenylbenzoate. all-trans-Polyprenyl diphosphate + 4-Hydroxybenzoate <=> 4-Hydroxy-3-polyprenylbenzoate + Diphosphate (R05000, EC 2.5.1.39). Catalysed by 4-hydroxybenzoate polyprenyltransferase: ubiA (G9Q38_04525).
3. 4-Hydroxy-3-polyprenylbenzoate => 2-Polyprenylphenol. 2-Polyprenylphenol + CO2 <=> 4-Hydroxy-3-polyprenylbenzoate (R04985, EC 4.1.1.98). Catalysed by 4-hydroxy-3-polyprenylbenzoate decarboxylase: G9Q38_06640; flavin prenyltransferase: G9Q38_00150.
4. 2-Polyprenylphenol => 2-Polyprenyl-6-hydroxyphenol. 2-Polyprenylphenol + NADPH + H+ + Oxygen <=> 2-Polyprenyl-6-hydroxyphenol + NADP+ + H2O (R08768, EC 1.14.13.240). Catalysed by 2-polyprenylphenol 6-hydroxylase: G9Q38_05215.
5. 2-Polyprenyl-6-hydroxyphenol => 2-Polyprenyl-6-methoxyphenol. 2-Polyprenyl-6-hydroxyphenol + S-Adenosyl-L-methionine <=> 2-Polyprenyl-6-methoxyphenol + S-Adenosyl-L-homocysteine (R08769, EC 2.1.1.222). Catalysed by 2-polyprenyl-6-hydroxyphenyl methylase / 3-demethylubiquinone-9 3-methyltransferase: ubiG (G9Q38_08975).
6. 2-Polyprenyl-6-methoxyphenol => 2-Methoxy-6-all-trans-polyprenyl-1,4-benzoquinol. Reaction R12658.
7. 2-Methoxy-6-all-trans-polyprenyl-1,4-benzoquinol => 5-Methoxy-2-methyl-3-(all-trans-polyprenyl)benzene-1,4-diol. S-Adenosyl-L-methionine + 2-Methoxy-6-all-trans-polyprenyl-1,4-benzoquinol <=> S-Adenosyl-L-homocysteine + 5-Methoxy-2-methyl-3-(all-trans-polyprenyl)benzene-1,4-diol (R09737, EC 2.1.1.201). Catalysed by demethylmenaquinone methyltransferase / 2-methoxy-6-polyprenyl-1,4-benzoquinol methylase: ubiE (G9Q38_05590).
8. 5-Methoxy-2-methyl-3-(all-trans-polyprenyl)benzene-1,4-diol => 3-Demethylubiquinol. 5-Methoxy-2-methyl-3-(all-trans-polyprenyl)benzene-1,4-diol + Reduced acceptor + Oxygen <=> 3-Demethylubiquinol + Acceptor + H2O (R12067, EC 1.14.99.60). Catalysed by 3-demethoxyubiquinol 3-hydroxylase: coq7 (G9Q38_14545).
9. 3-Demethylubiquinol => Ubiquinol. S-Adenosyl-L-methionine + 3-Demethylubiquinol <=> S-Adenosyl-L-homocysteine + Ubiquinol (R12657, EC 2.1.1.64). Catalysed by 2-polyprenyl-6-hydroxyphenyl methylase / 3-demethylubiquinone-9 3-methyltransferase: ubiG.

## Further reactions
Demethylmenaquinol => Menaquinol. Demethylmenaquinol + S-Adenosyl-L-methionine <=> Menaquinol + S-Adenosyl-L-homocysteine (R09736, EC 2.1.1.163). Catalysed by demethylmenaquinone methyltransferase / 2-methoxy-6-polyprenyl-1,4-benzoquinol methylase: ubiE.
Phylloquinone => Phylloquinol. Phylloquinone + NADH + H+ <=> Phylloquinol + NAD+ (R03816, EC 1.6.5.2). Catalysed by NAD(P)H dehydrogenase (quinone): wrbA (G9Q38_05145); NAD(P)H dehydrogenase (quinone): G9Q38_03705.
Links 2-Polyprenyl-3-methyl-6-methoxy-1,4-benzoquinone and 2-Polyprenyl-3-methyl-5-hydroxy-6-methoxy-1,4-benzoquinone. 2-Polyprenyl-3-methyl-6-methoxy-1,4-benzoquinone + Reduced acceptor + Oxygen <=> 2-Polyprenyl-3-methyl-5-hydroxy-6-methoxy-1,4-benzoquinone + Acceptor + H2O (R08775, EC 1.14.13.-). Catalysed by 3-demethoxyubiquinol 3-hydroxylase: coq7.
Menaquinone => Menaquinol. Menaquinone + H+ + NADH <=> Menaquinol + NAD+ (R02964, EC 1.6.5.2). Catalysed by NAD(P)H dehydrogenase (quinone): wrbA; NAD(P)H dehydrogenase (quinone): G9Q38_03705.
3-(4-Hydroxyphenyl)pyruvate => Homogentisate. 3-(4-Hydroxyphenyl)pyruvate + Oxygen <=> Homogentisate + CO2 (R02521, EC 1.13.11.27). Catalysed by 4-hydroxyphenylpyruvate dioxygenase: hppD (G9Q38_03225).
4-Hydroxybenzoyl-CoA => 4-Hydroxybenzoate. 4-Hydroxybenzoyl-CoA + H2O <=> 4-Hydroxybenzoate + CoA (R01301, EC 3.1.2.23). Catalysed by 4-hydroxybenzoyl-CoA thioesterase: G9Q38_02475.
2-Polyprenyl-6-methoxy-1,4-benzoquinone + S-Adenosyl-L-methionine <=> 2-Polyprenyl-3-methyl-6-methoxy-1,4-benzoquinone + S-Adenosyl-L-homocysteine (R08774). Catalysed by demethylmenaquinone methyltransferase / 2-methoxy-6-polyprenyl-1,4-benzoquinol methylase: ubiE.
